NADH dehydrogenase in Gelria Kuro-4

Genome GCF_019668485.1 (Clostridia); 5 of 15 orthologous groups present.

- NuoL, Membrane H+-translocase/NADH:ubiquinone oxidoreductase subunit 5 (chain L)/Multisubunit Na+/H+ antiporter, MnhA subunit (COG1009; EC 7.1.1.2): K5554_RS10775 (WP_221038467.1, 478 aa)
  a ubiquinone + NADH + 5 H(+)(in) = a ubiquinol + NAD(+) + 4 H(+)(out)
- NuoG, NADH dehydrogenase/NADH:ubiquinone oxidoreductase 75 kD subunit (chain G) (COG1034; EC 7.1.1.2): K5554_RS01105 (WP_221039343.1, 254 aa)
  a ubiquinone + NADH + 5 H(+)(in) = a ubiquinol + NAD(+) + 4 H(+)(out)
- NuoI, Formate hydrogenlyase subunit 6/NADH:ubiquinone oxidoreductase 23 kD subunit (chain I) (COG1143; EC 7.1.1.2): K5554_RS02850 (WP_221039639.1, 141 aa), K5554_RS08215 (WP_221038030.1, 317 aa), K5554_RS09450 (WP_221038242.1, 70 aa), K5554_RS12990 (WP_221038878.1, 271 aa)
  a ubiquinone + NADH + 5 H(+)(in) = a ubiquinol + NAD(+) + 4 H(+)(out)
- NuoF, NADH:ubiquinone oxidoreductase, NADH-binding 51 kD subunit (chain F) (COG1894; EC 7.1.1.2): K5554_RS01110 (WP_221039344.1, 627 aa), K5554_RS02800 (WP_221039630.1, 596 aa), K5554_RS12765 (WP_305038881.1, 604 aa), K5554_RS13020 (WP_221038884.1, 597 aa)
  a ubiquinone + NADH + 5 H(+)(in) = a ubiquinol + NAD(+) + 4 H(+)(out)
- NuoE, NADH:ubiquinone oxidoreductase 24 kD subunit (chain E) (COG1905; EC 7.1.1.2): K5554_RS00670 (WP_221039268.1, 83 aa), K5554_RS01115 (WP_221039345.1, 154 aa), K5554_RS02805 (WP_255565480.1, 175 aa), K5554_RS12760 (WP_221038836.1, 667 aa), K5554_RS12770 (WP_221038837.1, 166 aa), K5554_RS13035 (WP_221038887.1, 160 aa)
  a ubiquinone + NADH + 5 H(+)(in) = a ubiquinol + NAD(+) + 4 H(+)(out)
Not found in this genome: NuoB (COG0377), NuoD (COG0649), NuoK (COG0713), NuoA (COG0838), NuoJ (COG0839), NuoC (COG0852), NuoH (COG1005), NuoN (COG1007), NuoM (COG1008), NDUFA12 (COG3761)
